One subsystem of KBase model GCF_000172995.2, a genome-scale metabolic model of Halogeometricum borinquense DSM 11551: 12 reactions and 17 genes.
The model file names no subsystems; reactions are grouped by the subsystem or pathway that their identifiers have in BiGG, VMH, KEGG or MetaCyc, so a group may be only a fragment of its pathway.

1. acetyl-CoA:L-serine O-acetyltransferase, EC 2.3.1.30
   Acetyl-CoA + L-Serine -> CoA + O-Acetyl-L-serine  (cytosol)
   Genes: epsC [HBOR_RS15750]

2. O3-acetyl-L-serine:hydrogen-sulfide 2-amino-2-carboxyethyltransferase, EC 2.5.1.47, 2.5.1.65
   H2S + O-Acetyl-L-serine -> Acetate + L-Cysteine  (cytosol)
   Genes: HBOR_RS07545

3. L-Cysteine hydrogen-sulfide-lyase (deaminating; pyruvate-forming), EC 4.1.99.1, 4.4.1.1, 4.4.1.28
   H2O + L-Cysteine -> NH3 + Pyruvate + H+ + H2S  (cytosol)
   Genes: HBOR_RS01505 and HBOR_RS05875

4. O4-succinyl-L-homoserine:hydrogen sulfide S-(3-amino-3-carboxypropyl)transferase, EC 2.5.1.-, 2.5.1.48
   H2S + O-Succinyl-L-homoserine -> Succinate + Homocysteine  (cytosol)
   Genes: HBOR_RS17900 and HBOR_RS08685 and HBOR_RS01165 and HBOR_RS01180

5. 5-Methyltetrahydropteroyltri-L-glutamate:L-homocysteine S-methyltransferase, EC 2.1.1.14
   Homocysteine + 5-Methyltetrahydropteroyltri-L-glutamate <-> L-Methionine + Tetrahydropteroyltri-L-glutamate  (cytosol)
   Genes: HBOR_RS05835 and HBOR_RS05840

6. ATP:L-methionine S-adenosyltransferase, EC 2.5.1.6
   H2O + ATP + L-Methionine -> Phosphate + PPi + S-Adenosyl-L-methionine + H+  (cytosol)
   Genes: HBOR_RS07585

7. L-methionine:oxidized-thioredoxin S-oxidoreductase, EC 1.8.4.13, 1.8.4.14
   H2O + L-Methionine + trdox <-> L-Methionine S-oxide + trdrd  (cytosol)
   Genes: msrA [HBOR_RS18815]

8. O-acetyl-L-homoserine acetate-lyase (L-homocysteine forming)
   H2S2O3 + O-Acetyl-L-homoserine + trdrd -> Acetate + H+ + Sulfite + Homocysteine + trdox  (cytosol)
   Genes: HBOR_RS01165 and HBOR_RS08685 and HBOR_RS17900 and HBOR_RS01180

9. S-Adenosyl-L-homocysteine hydrolase, EC 3.3.1.1
   H2O + S-Adenosyl-homocysteine <-> Homocysteine + Adenosine  (cytosol)
   Genes: HBOR_RS15445 and HBOR_RS00065 and HBOR_RS15450

10. O-acetyl-L-homoserine:hydrogen sulfide S-(3-amino-3-carboxypropyl)transferase, EC 2.5.1.49, 4.2.99.10
   H2S + O-Acetyl-L-homoserine -> Acetate + Homocysteine  (cytosol)
   Genes: HBOR_RS01165 and HBOR_RS08685 and HBOR_RS17900 and HBOR_RS01180

11. S-methyl-5'-thioadenosine:phosphate S-methyl-5-thio-alpha-D-ribosyl-transferase, EC 2.4.2.28
   Phosphate + 5-Methylthioadenosine <-> Adenine + methylthioribose-1-phosphate  (cytosol)
   Genes: mtnP [HBOR_RS12195]

12. Acetyl-CoA:L-homoserine O-acetyltransferase, EC 2.3.1.31
   Acetyl-CoA + L-Homoserine -> CoA + O-Acetyl-L-homoserine  (cytosol)
   Genes: metX [HBOR_RS01170]

Subsystem: Cysteine and methionine metabolism